Organism: Physcomitrium patens
Source: MapMan bin assignment (MapMan store resource 542)

Genes assigned to this bin (1):
- pp3c14_22150v3.1

MapMan bin: Chromatin organisation > nucleosome remodeling > other chromatin remodeling activities > Rad54-like group > chromatin remodeling factor (ATRX)
Identifier: 12.4.8.1.2
Parent bin: Chromatin organisation > nucleosome remodeling > other chromatin remodeling activities > Rad54-like group
